# Daldinia sp. FL1419 v1.0 (DaFL1419_1)

Carbohydrate-active enzymes of this genome, by CAZy family (JGI protein ids).
Taxonomy ID: 1769485
Lineage: cellular organisms; Eukaryota; Opisthokonta; Fungi; Dikarya; Ascomycota; saccharomyceta; Pezizomycotina; leotiomyceta; sordariomyceta; Sordariomycetes; Xylariomycetidae; Xylariales; Hypoxylaceae; Daldinia; unclassified Daldinia
PMID: 34797921
Glycoside Hydrolases (GH) in 241 proteins; GlycosylTransferases (GT) in 88 proteins; Polysaccharide Lyases (PL) in 10 proteins; Carbohydrate Esterases (CE) in 26 proteins; Auxiliary Activitys (AA) in 82 proteins; Carbohydrate-Binding Modules (CBM) in 46 proteins

GH1 (2): 349720; 3418
GH2 (9): 51819; 333357; 315896; 345640; 365673; 260987; 356189; 338018; 346419
GH3 (17): 316692; 286882; 91414; 297782; 363302; 365235; 141325; 345476; 356765; 298431; 362120; 338156; 360409; 364966; 343647; 365332; 44109
GH5 (14): 347165; 191130; 280461; 112409; 305453; 347527; 365621; 310845; 359430; 341441; 357383; 362582; 363061; 242873
GH6 (1): 246468
GH7 (5): 318777; 349824; 171315; 365383; 194
GH10 (2): 21358; 253782
GH11 (3): 33082; 113595; 362653
GH13 (3): 352982; 91631; 337489
GH13+GH133 (1): 336159
GH15 (1): 52269
GH15+CBM20 (1): 319623
GH16 (16): 260122; 5433; 328194; 314021; 356981; 309685; 329401; 134524; 351657; 37378; 43942; 163550; 199309; 355759; 363863; 356318
GH16+CBM1 (1): 363632
GH17 (6): 359152; 354929; 318135; 304388; 310245; 236243
GH18 (13): 33250; 356727; 274033; 362619; 205864; 309987; 59222; 78295; 79567; 361746; 234688; 78741; 80933
GH18+CBM18 (1): 184369
GH18+CBM18+GH18 (1): 347450
GH20 (2): 354749; 4791
GH25 (1): 365326
GH27 (2): 334435; 344765
GH27+CBMnc (1): 363730
GH28 (3): 365942; 364559; 151857
GH29 (2): 366330; 356930
GH30 (3): 358684; 362109; 357796
GH31 (5): 321321; 357205; 352801; 351298; 315354
GH32 (1): 188290
GH35 (4): 335710; 287720; 158560; 243650
GH36 (2): 357295; 361170
GH37 (2): 340146; 308694
GH38 (1): 310982
GH43 (11): 360161; 273333; 77203; 347558; 365677; 353208; 232035; 87038; 251038; 350248; 31791
GH43+CBM35 (3): 361216; 367478; 32419
GH43+CBM66 (1): 56975
GH43+CBM91 (4): 359814; 364281; 346326; 365709
GH43+CBMnc (1): 163647
GH45 (1): 140338
GH47 (8): 323693; 356809; 239470; 318818; 227476; 354428; 350273; 341892
GH51 (2): 360326; 315193
GH53 (1): 366724
GH55 (5): 354441; 28179; 53637; 334906; 356290
GH62 (1): 366337
GH63 (1): 325813
GH64 (3): 326215; 186829; 312829
GH67 (1): 112481
GH71 (2): 120286; 229988
GH72 (4): 345218; 329108; 342511; 67748
GH72+CBM43 (2): 320299; 114323
GH74 (1): 359774
GH75 (2): 337235; 368052
GH76 (11): 130049; 352435; 297276; 330393; 189046; 101598; 312692; 338843; 240087; 359555; 263562
GH78 (2): 313803; 365409
GH79 (3): 361066; 332311; 185873
GH81 (1): 320182
GH88 (1): 361734
GH92 (6): 186379; 342864; 337247; 360331; 254336; 318598
GH93 (4): 367137; 350307; 176134; 351724
GH94 (1): 164570
GH105 (3): 177309; 43703; 360853
GH115 (1): 326947
GH125 (3): 153566; 341516; 337231
GH127 (1): 356132
GH128 (3): 262703; 352647; 345475
GH131 (1): 345847
GH132 (2): 285446; 323222
GH142 (1): 102876
GH152 (1): 345891
GH154 (1): 357624
GHnc (7): 316295; 314399; 365486; 11037; 351025; 135475; 49067
GT1 (6): 184444; 360436; 12547; 322861; 327917; 344365
GT2 (13): 366249; 237610; 320523; 350746; 348254; 327010; 274055; 340324; 256550; 308859; 76256; 350313; 325405
GT3 (1): 342523
GT4 (5): 327663; 286147; 347862; 341389; 338919
GT8 (4): 347768; 62568; 38776; 320902
GT15 (6): 104134; 349522; 57604; 257971; 359788; 45298
GT20 (3): 323883; 314497; 337593
GT21 (1): 166579
GT22 (4): 251036; 330794; 345860; 66698
GT24 (1): 301644
GT31 (3): 336385; 360963; 360414
GT32 (1): 215378
GT33 (1): 358156
GT34 (2): 349026; 49535
GT35 (1): 357152
GT39 (3): 47773; 343933; 89745
GT41 (1): 351406
GT48 (1): 300804
GT50 (1): 342840
GT57 (2): 337985; 309781
GT58 (1): 94342
GT59 (1): 342416
GT62 (3): 356096; 237115; 334602
GT66 (1): 336533
GT69 (2): 326502; 313924
GT76 (1): 315856
GT90 (5): 192049; 342995; 313724; 356749; 332324
GT139 (1): 336777
GTnc (13): 367297; 359525; 138907; 341997; 108916; 324867; 359683; 354397; 100136; 194873; 63698; 43869; 197637
PL1 (2): 339095; 367915
PL4 (4): 355158; 229759; 354083; 362181
PL20 (2): 307703; 361744
PL26 (1): 355481
PL42 (1): 231737
CE1 (4): 367113; 323363; 359291; 319302
CE3 (2): 351774; 256688
CE4 (3): 367554; 360607; 362085
CE5 (6): 312445; 329880; 5435; 333181; 364366; 366669
CE9 (1): 64441
CE12 (2): 292286; 84454
CE15 (3): 355541; 322863; 363535
CE16 (1): 340167
CEnc (2): 366466; 357859
AA1 (7): 357136; 358254; 315832; 43329; 326269; 363497; 355417
AA2 (3): 365989; 335238; 358089
AA3 (21): 146113; 366702; 365425; 313106; 358573; 350788; 178610; 356287; 362753; 347660; 264792; 358404; 347224; 341718; 348338; 331899; 214169; 358197; 258254; 360581; 352232
AA4 (3): 227236; 71713; 360699
AA5 (1): 256971
AA6 (1): 315519
AA7 (1): 45118
AA8 (3): 141936; 326214; 326596
AA8+AA3 (1): 135832
AA8+AA3+CBM1 (1): 133412
AA9 (24): 362644; 328565; 357284; 43092; 313876; 363047; 344864; 293010; 272988; 365661; 194978; 240734; 356104; 366981; 338734; 345388; 348326; 357718; 354121; 219996; 361919; 359080; 87010; 343376
AA9+CBM1 (4): 166340; 367495; 129461; 320403
AA11 (4): 275701; 361752; 302496; 356478
AA12 (3): 93431; 358476; 230804
AA13+CBM20 (1): 362474
AA14 (1): 364072
AA16 (1): 176740
CBM1+GH5 (1): 206153
CBM1+GH6 (1): 350688
CBM18+CBM18 (1): 231145
CBM18+CBM18+CBM18+CE4 (1): 218035
CBM18+CBM18+GH18 (1): 359519
CBM18+CE4+CBM18+CBM18 (1): 307706
CBM18+GH16 (1): 348928
CBM21 (1): 357224
CBM48+GH13 (1): 367115
CBM50 (3): 188552; 163757; 357557
CBM50+CBM18+CBM18+CBM18 (1): 88280
CBM50+CBM50 (3): 354498; 359517; 320006
CBM50+CBM50+CBM18+GH18 (2): 187954; 344444
CBM52 (1): 202067
CBMnc (2): 362518; 311845